L-isoleucine biosynthesis in Vibrio fortis

Class: Amino-acid biosynthesis. Proteins placed by automatic annotation (unreviewed entries).

Sub-pathway: 2-oxobutanoate from L-threonine
Step 1 of 1: threonine ammonia-lyase (EC 4.3.1.19). Genes: ilvA (VFDL14_12695, A0A066UXW7)
  L-threonine = 2-oxobutanoate + NH4(+) [RHEA:22108]

Sub-pathway: L-isoleucine from 2-oxobutanoate
Step 1 of 4: acetolactate synthase (EC 2.2.1.6). Genes: VFDL14_08905 (A0A066ULP3), ilvH (VFDL14_08910, A0A066URG8), VFDL14_12715 (A0A066UTG0)
  2 pyruvate + H(+) = (2S)-2-acetolactate + CO2 [RHEA:25249]
Step 2 of 4: ketol-acid reductoisomerase (NADP(+)) (EC 1.1.1.86); ketol-acid reductoisomerase [NAD(P)(+)] (EC 1.1.1.383). Genes: ilvC (VFDL14_14795, A0A066UM20)
  (2R)-2,3-dihydroxy-3-methylbutanoate + NADP(+) = (2S)-2-acetolactate + NADPH + H(+) [RHEA:22068]
  (2R,3R)-2,3-dihydroxy-3-methylpentanoate + NADP(+) = (S)-2-ethyl-2-hydroxy-3-oxobutanoate + NADPH + H(+) [RHEA:13493]
Step 3 of 4: dihydroxy-acid dehydratase (EC 4.2.1.9). Genes: ilvD (VFDL14_12700, A0A066V290)
  (2R,3R)-2,3-dihydroxy-3-methylpentanoate = (S)-3-methyl-2-oxopentanoate + H2O [RHEA:27694]
  (2R)-2,3-dihydroxy-3-methylbutanoate = 3-methyl-2-oxobutanoate + H2O [RHEA:24809]
Step 4 of 4: branched-chain-amino-acid transaminase (EC 2.6.1.42). Genes: ilvE (VFDL14_12705, A0A066V2H8)
  L-isoleucine + 2-oxoglutarate = (S)-3-methyl-2-oxopentanoate + L-glutamate [RHEA:24801]
  L-leucine + 2-oxoglutarate = 4-methyl-2-oxopentanoate + L-glutamate [RHEA:18321]
  L-valine + 2-oxoglutarate = 3-methyl-2-oxobutanoate + L-glutamate [RHEA:24813]
